Protoporphyrin-IX biosynthesis in Longimicrobium terrae

Class: Porphyrin-containing compound metabolism. Proteins placed by automatic annotation (unreviewed entries).

Sub-pathway: 5-aminolevulinate from L-glutamyl-tRNA(Glu)
Step 1 of 2: glutamyl-tRNA reductase (EC 1.2.1.70). Genes: hemA (HNQ61_000139, A0A841GTP7)
  (S)-4-amino-5-oxopentanoate + tRNA(Glu) + NADP(+) = L-glutamyl-tRNA(Glu) + NADPH + H(+) [RHEA:12344]
Step 2 of 2: glutamate-1-semialdehyde 2,1-aminomutase (EC 5.4.3.8). Genes: hemL (HNQ61_001864, A0A841GX49)
  (S)-4-amino-5-oxopentanoate = 5-aminolevulinate [RHEA:14265]

Sub-pathway: coproporphyrinogen-III from 5-aminolevulinate
Step 1 of 4: porphobilinogen synthase (EC 4.2.1.24). Genes: HNQ61_000236 (A0A841GV89)
  2 5-aminolevulinate = porphobilinogen + 2 H2O + H(+) [RHEA:24064]
